# Cellular respiration > oxidative phosphorylation > NADH dehydrogenase complex > assembly

Organism: Malus domestica
Source: MapMan bin assignment (PLAZA 5.0)

Cellular respiration > oxidative phosphorylation > NADH dehydrogenase complex > assembly > assembly factor (CIAF1) (2):
MD08G1008000 MD15G1006900

Identifier: 2.4.1.5
Parent bin: Cellular respiration > oxidative phosphorylation > NADH dehydrogenase complex
Child terms with annotated genes: Cellular respiration > oxidative phosphorylation > NADH dehydrogenase complex > assembly > assembly factor (CIAF1) (2)
